DNA strand Elongation

Organism: Beta vulgaris
Source: Plant Reactome R-BVU-9675823; GO: DNA strand elongation involved in DNA replication (GO:0006271)

Inferred computationally, by protein orthology, from the curated rice pathway; names of forms and residue numbers follow that pathway's proteins.

Parent pathway: Synthesis of DNA
Child pathways:
- Lagging strand synthesis
- Leading strand synthesis

Members (sub-pathways included) (13): LOC104884463, LOC104887304, LOC104889194, LOC104890137, LOC104890594, LOC104891078, LOC104891331, LOC104892328, LOC104896137, LOC104897536, LOC104897633, LOC104900019, LOC104908347